Organism: Pedobacter caeni. Proteins placed by automatic annotation (unreviewed entries).

Sub-pathway: L-threonine from L-aspartate
Step 1 of 5: aspartate kinase (EC 2.7.2.4). Genes: SAMN04488522_10130 (A0A1M4T056), SAMN04488522_1021352 (A0A1M5BTV1)
  L-aspartate + ATP = 4-phospho-L-aspartate + ADP [RHEA:23776]
Step 1 of 5: aspartate kinase (EC 2.7.2.4); homoserine dehydrogenase (EC 1.1.1.3). Genes: SAMN04488522_108223 (A0A1M5NPG8)
  L-aspartate + ATP = 4-phospho-L-aspartate + ADP [RHEA:23776]
  L-homoserine + NAD(+) = L-aspartate 4-semialdehyde + NADH + H(+) [RHEA:15757]
  L-homoserine + NADP(+) = L-aspartate 4-semialdehyde + NADPH + H(+) [RHEA:15761]
Step 2 of 5: aspartate-semialdehyde dehydrogenase (EC 1.2.1.11). Genes: asd (SAMN04488522_10864, A0A1M5NBH1)
  L-aspartate 4-semialdehyde + phosphate + NADP(+) = 4-phospho-L-aspartate + NADPH + H(+) [RHEA:24284]
Step 3 of 5: homoserine dehydrogenase (EC 1.1.1.3). Genes: SAMN04488522_10613 (A0A1M5KM97)
  L-homoserine + NADP(+) = L-aspartate 4-semialdehyde + NADPH + H(+) [RHEA:15761]
Step 4 of 5: homoserine kinase (EC 2.7.1.39). Genes: thrB (SAMN04488522_108222, A0A1M5NPI2)
  L-homoserine + ATP = O-phospho-L-homoserine + ADP + H(+) [RHEA:13985]
Step 5 of 5: threonine synthase (EC 4.2.3.1). Genes: SAMN04488522_108221 (A0A1M5NPB0)
  O-phospho-L-homoserine + H2O = L-threonine + phosphate [RHEA:10840]

Pathway: L-threonine biosynthesis (amino-acid biosynthesis) in Pedobacter caeni.
